AMP biosynthesis via de novo pathway in Mycolicibacterium chubuense

Class: Purine metabolism. Proteins placed by automatic annotation (unreviewed entries).

Sub-pathway: AMP from IMP
Step 1 of 2: adenylosuccinate synthase (EC 6.3.4.4). Genes: purA (MCHUDSM44219_02945, A0A0J6WBS1)
  IMP + L-aspartate + GTP = N(6)-(1,2-dicarboxyethyl)-AMP + GDP + phosphate + 2 H(+) [RHEA:15753]
Step 2 of 2: adenylosuccinate lyase (EC 4.3.2.2). Genes: purB (MCHUDSM44219_01068, A0A0J6WQ54)
  (2S)-2-[5-amino-1-(5-phospho-beta-D-ribosyl)imidazole-4-carboxamido]succinate = 5-amino-1-(5-phospho-beta-D-ribosyl)imidazole-4-carboxamide + fumarate [RHEA:23920]
  N(6)-(1,2-dicarboxyethyl)-AMP = fumarate + AMP [RHEA:16853]
